MapMan bin: Multi-process regulation > phosphatidylinositol and inositol phosphate system > biosynthesis > phosphatidylinositol kinase activities > phosphatidylinositol 4-kinase activities > phosphatidylinositol 4-kinase (PI4K-gamma)
Species: Allium sativum
Database: MapMan bin assignment (PLAZA 5.0)
Identifier: 27.5.1.4.2.3
Parent bin: Multi-process regulation > phosphatidylinositol and inositol phosphate system > biosynthesis > phosphatidylinositol kinase activities > phosphatidylinositol 4-kinase activities

Genes assigned to this bin (8):
Asa6G01710, Asa4G05869, Asa5G05004, Asa4G05779, Asa5G03727, Asa5G03730, Asa3G04113, Asa8G01467
